Organism: Myroides odoratus. Proteins placed by automatic annotation (unreviewed entries).

Other members. Genes: rocD2 (NCTC11179_01556, A0A378RMR9)

Pathway: L-proline biosynthesis (amino-acid biosynthesis) in Myroides odoratus.
